Organism: Natronococcus amylolyticus DSM 10524. Proteins placed by automatic annotation (unreviewed entries).

Sub-pathway: sirohydrochlorin from precorrin-2
Step 1 of 1: precorrin-2 dehydrogenase (EC 1.3.1.76). Genes: C491_11603 (L9X5R4)
  precorrin-2 + NAD(+) = sirohydrochlorin + NADH + 2 H(+) [RHEA:15613]

Pathway: siroheme biosynthesis (porphyrin-containing compound metabolism) in Natronococcus amylolyticus DSM 10524.
